Lipoprotein biosynthesis (N-acyl transfer) in Corynebacterium aurimucosum ATCC 700975

Class: Protein modification. Proteins placed by automatic annotation (unreviewed entries).

Member: apolipoprotein N-acyltransferase (EC 2.3.1.269). Genes: ppm2 (cauri_1275, C3PGB4)
  N-terminal S-1,2-diacyl-sn-glyceryl-L-cysteinyl-[lipoprotein] + a glycerophospholipid = N-acyl-S-1,2-diacyl-sn-glyceryl-L-cysteinyl-[lipoprotein] + a 2-acyl-sn-glycero-3-phospholipid + H(+) [RHEA:48228]
